Pathway: Fatty acid biosynthesis - Fervidobacterium nodosum
KEGG pathway fno00061
Organism: Fervidobacterium nodosum (Prokaryotes > Bacteria > Thermotogota > Fervidobacterium)
Genes are placed on KEGG's reference pathway by orthology. The organism may not use every step.
Class: Metabolism > Lipid metabolism

## Fatty acid biosynthesis, elongation (module M00083, complete in this genome)
1. Acetyl-[acyl-carrier protein] + Malonyl-[acyl-carrier protein] => Acetoacetyl-[acp]. Acetyl-[acyl-carrier protein] + Malonyl-[acyl-carrier protein] <=> Acetoacetyl-[acp] + CO2 + Acyl-carrier protein (R04355, EC 2.3.1.179). Catalysed by 3-oxoacyl-[acyl-carrier-protein] synthase II: Fnod_0614.
2. Acetoacetyl-[acp] <=> (3R)-3-Hydroxybutanoyl-[acyl-carrier protein]. (3R)-3-Hydroxybutanoyl-[acyl-carrier protein] + NADP+ <=> Acetoacetyl-[acp] + NADPH + H+ (R04533, EC 1.1.1.100). Catalysed by 3-oxoacyl-[acyl-carrier protein] reductase: Fnod_0609, Fnod_0313.
3. (3R)-3-Hydroxybutanoyl-[acyl-carrier protein] <=> But-2-enoyl-[acyl-carrier protein]. (3R)-3-Hydroxybutanoyl-[acyl-carrier protein] <=> But-2-enoyl-[acyl-carrier protein] + H2O (R04428, EC 4.2.1.59). Catalysed by 3-hydroxyacyl-[acyl-carrier-protein] dehydratase: Fnod_0613.
4. But-2-enoyl-[acyl-carrier protein] <=> Butyryl-[acp]. Butyryl-[acp] + NAD+ <=> But-2-enoyl-[acyl-carrier protein] + NADH + H+ (R04429, EC 1.3.1.9). Catalysed by enoyl-[acyl-carrier protein] reductase II: Fnod_0612.
5. Butyryl-[acp] + Malonyl-[acyl-carrier protein] => 3-Oxohexanoyl-[acp]. Butyryl-[acp] + Malonyl-[acyl-carrier protein] <=> 3-Oxohexanoyl-[acp] + CO2 + Acyl-carrier protein (R04952, EC 2.3.1.179). Catalysed by 3-oxoacyl-[acyl-carrier-protein] synthase II: Fnod_0614.
6. 3-Oxohexanoyl-[acp] <=> (3R)-3-Hydroxyhexanoyl-[acyl-carrier protein]. (3R)-3-Hydroxyhexanoyl-[acyl-carrier protein] + NADP+ <=> 3-Oxohexanoyl-[acp] + NADPH + H+ (R04953, EC 1.1.1.100). Catalysed by 3-oxoacyl-[acyl-carrier protein] reductase: Fnod_0609, Fnod_0313.
7. (3R)-3-Hydroxyhexanoyl-[acyl-carrier protein] <=> trans-Hex-2-enoyl-[acp]. (3R)-3-Hydroxyhexanoyl-[acyl-carrier protein] <=> trans-Hex-2-enoyl-[acp] + H2O (R04954, EC 4.2.1.59). Catalysed by 3-hydroxyacyl-[acyl-carrier-protein] dehydratase: Fnod_0613.
8. trans-Hex-2-enoyl-[acp] <=> Hexanoyl-[acp]. Hexanoyl-[acp] + NAD+ <=> trans-Hex-2-enoyl-[acp] + NADH + H+ (R04955, EC 1.3.1.9). Catalysed by enoyl-[acyl-carrier protein] reductase II: Fnod_0612.
9. Hexanoyl-[acp] + Malonyl-[acyl-carrier protein] => 3-Oxooctanoyl-[acp]. Hexanoyl-[acp] + Malonyl-[acyl-carrier protein] <=> 3-Oxooctanoyl-[acp] + CO2 + Acyl-carrier protein (R04957, EC 2.3.1.179). Catalysed by 3-oxoacyl-[acyl-carrier-protein] synthase II: Fnod_0614.
10. 3-Oxooctanoyl-[acp] <=> (3R)-3-Hydroxyoctanoyl-[acyl-carrier protein]. (3R)-3-Hydroxyoctanoyl-[acyl-carrier protein] + NADP+ <=> 3-Oxooctanoyl-[acp] + NADPH + H+ (R04536, EC 1.1.1.100). Catalysed by 3-oxoacyl-[acyl-carrier protein] reductase: Fnod_0609, Fnod_0313.
11. (3R)-3-Hydroxyoctanoyl-[acyl-carrier protein] <=> trans-Oct-2-enoyl-[acp]. (3R)-3-Hydroxyoctanoyl-[acyl-carrier protein] <=> trans-Oct-2-enoyl-[acp] + H2O (R04537, EC 4.2.1.59). Catalysed by 3-hydroxyacyl-[acyl-carrier-protein] dehydratase: Fnod_0613.
12. trans-Oct-2-enoyl-[acp] <=> Octanoyl-[acp]. Octanoyl-[acp] + NAD+ <=> trans-Oct-2-enoyl-[acp] + NADH + H+ (R04958, EC 1.3.1.9). Catalysed by enoyl-[acyl-carrier protein] reductase II: Fnod_0612.
13. Octanoyl-[acp] + Malonyl-[acyl-carrier protein] => 3-Oxodecanoyl-[acp]. Octanoyl-[acp] + Malonyl-[acyl-carrier protein] <=> 3-Oxodecanoyl-[acp] + CO2 + Acyl-carrier protein (R04960, EC 2.3.1.179). Catalysed by 3-oxoacyl-[acyl-carrier-protein] synthase II: Fnod_0614.
14. 3-Oxodecanoyl-[acp] <=> (3R)-3-Hydroxydecanoyl-[acyl-carrier protein]. (3R)-3-Hydroxydecanoyl-[acyl-carrier protein] + NADP+ <=> 3-Oxodecanoyl-[acp] + NADPH (R04534, EC 1.1.1.100). Catalysed by 3-oxoacyl-[acyl-carrier protein] reductase: Fnod_0609, Fnod_0313.
15. (3R)-3-Hydroxydecanoyl-[acyl-carrier protein] <=> trans-Dec-2-enoyl-[acp]. (3R)-3-Hydroxydecanoyl-[acyl-carrier protein] <=> trans-Dec-2-enoyl-[acp] + H2O (R04535, EC 4.2.1.59). Catalysed by 3-hydroxyacyl-[acyl-carrier-protein] dehydratase: Fnod_0613.
16. trans-Dec-2-enoyl-[acp] <=> Decanoyl-[acp]. Decanoyl-[acp] + NAD+ <=> trans-Dec-2-enoyl-[acp] + NADH + H+ (R04961, EC 1.3.1.9). Catalysed by enoyl-[acyl-carrier protein] reductase II: Fnod_0612.
17. Decanoyl-[acp] + Malonyl-[acyl-carrier protein] => 3-Oxododecanoyl-[acp]. Decanoyl-[acp] + Malonyl-[acyl-carrier protein] <=> 3-Oxododecanoyl-[acp] + CO2 + Acyl-carrier protein (R04963, EC 2.3.1.179). Catalysed by 3-oxoacyl-[acyl-carrier-protein] synthase II: Fnod_0614.
18. 3-Oxododecanoyl-[acp] <=> (3R)-3-Hydroxydodecanoyl-[acyl-carrier protein]. (3R)-3-Hydroxydodecanoyl-[acyl-carrier protein] + NADP+ <=> 3-Oxododecanoyl-[acp] + NADPH + H+ (R04964, EC 1.1.1.100). Catalysed by 3-oxoacyl-[acyl-carrier protein] reductase: Fnod_0609, Fnod_0313.
19. (3R)-3-Hydroxydodecanoyl-[acyl-carrier protein] <=> trans-Dodec-2-enoyl-[acp]. (3R)-3-Hydroxydodecanoyl-[acyl-carrier protein] <=> trans-Dodec-2-enoyl-[acp] + H2O (R04965, EC 4.2.1.59). Catalysed by 3-hydroxyacyl-[acyl-carrier-protein] dehydratase: Fnod_0613.
20. trans-Dodec-2-enoyl-[acp] <=> Dodecanoyl-[acyl-carrier protein]. Dodecanoyl-[acyl-carrier protein] + NAD+ <=> trans-Dodec-2-enoyl-[acp] + NADH + H+ (R04724, EC 1.3.1.9). Catalysed by enoyl-[acyl-carrier protein] reductase II: Fnod_0612.
21. Dodecanoyl-[acyl-carrier protein] + Malonyl-[acyl-carrier protein] => 3-Oxotetradecanoyl-[acp]. Dodecanoyl-[acyl-carrier protein] + Malonyl-[acyl-carrier protein] <=> 3-Oxotetradecanoyl-[acp] + CO2 + Acyl-carrier protein (R04726, EC 2.3.1.179). Catalysed by 3-oxoacyl-[acyl-carrier-protein] synthase II: Fnod_0614.
22. 3-Oxotetradecanoyl-[acp] <=> (3R)-3-Hydroxytetradecanoyl-[acyl-carrier protein]. (3R)-3-Hydroxytetradecanoyl-[acyl-carrier protein] + NADP+ <=> 3-Oxotetradecanoyl-[acp] + NADPH + H+ (R04566, EC 1.1.1.100). Catalysed by 3-oxoacyl-[acyl-carrier protein] reductase: Fnod_0609, Fnod_0313.
23. (3R)-3-Hydroxytetradecanoyl-[acyl-carrier protein] <=> trans-Tetradec-2-enoyl-[acp]. (3R)-3-Hydroxytetradecanoyl-[acyl-carrier protein] <=> trans-Tetradec-2-enoyl-[acp] + H2O (R04568, EC 4.2.1.59). Catalysed by 3-hydroxyacyl-[acyl-carrier-protein] dehydratase: Fnod_0613.
24. trans-Tetradec-2-enoyl-[acp] <=> Tetradecanoyl-[acp]. Tetradecanoyl-[acp] + NAD+ <=> trans-Tetradec-2-enoyl-[acp] + NADH + H+ (R04966, EC 1.3.1.9). Catalysed by enoyl-[acyl-carrier protein] reductase II: Fnod_0612.
25. Tetradecanoyl-[acp] + Malonyl-[acyl-carrier protein] => 3-Oxohexadecanoyl-[acp]. Tetradecanoyl-[acp] + Malonyl-[acyl-carrier protein] <=> 3-Oxohexadecanoyl-[acp] + CO2 + Acyl-carrier protein (R04968, EC 2.3.1.179). Catalysed by 3-oxoacyl-[acyl-carrier-protein] synthase II: Fnod_0614.
26. 3-Oxohexadecanoyl-[acp] <=> (3R)-3-Hydroxypalmitoyl-[acyl-carrier protein]. (3R)-3-Hydroxypalmitoyl-[acyl-carrier protein] + NADP+ <=> 3-Oxohexadecanoyl-[acp] + NADPH + H+ (R04543, EC 1.1.1.100). Catalysed by 3-oxoacyl-[acyl-carrier protein] reductase: Fnod_0609, Fnod_0313.
27. (3R)-3-Hydroxypalmitoyl-[acyl-carrier protein] <=> trans-Hexadec-2-enoyl-[acp]. (3R)-3-Hydroxypalmitoyl-[acyl-carrier protein] <=> trans-Hexadec-2-enoyl-[acp] + H2O (R04544, EC 4.2.1.59). Catalysed by 3-hydroxyacyl-[acyl-carrier-protein] dehydratase: Fnod_0613.
28. trans-Hexadec-2-enoyl-[acp] <=> Hexadecanoyl-[acp]. Hexadecanoyl-[acp] + NAD+ <=> trans-Hexadec-2-enoyl-[acp] + NADH + H+ (R04969, EC 1.3.1.9). Catalysed by enoyl-[acyl-carrier protein] reductase II: Fnod_0612.

## Fatty acid biosynthesis, initiation (module M00082, partly present)
1. Acetyl-CoA <=> Malonyl-CoA. Reaction R00742. No gene is listed for this step.
2. Malonyl-CoA => Malonyl-[acyl-carrier protein]. Malonyl-CoA + Acyl-carrier protein <=> CoA + Malonyl-[acyl-carrier protein] (R01626, EC 2.3.1.39). Catalysed by [acyl-carrier-protein] S-malonyltransferase: Fnod_0611.
3. From the substrate of step 1: Acetyl-CoA => Acetyl-[acyl-carrier protein]. Reaction R01624. No gene is listed for this step.
4. Acetyl-[acyl-carrier protein] + Malonyl-[acyl-carrier protein] => Acetoacetyl-[acp]. Reaction R04355 (Fnod_0614), as in step 1 of module M00083.
  Alternative to steps 3-4: Acetyl-CoA + Malonyl-[acyl-carrier protein] => Acetoacetyl-[acp]. Acetyl-CoA + Malonyl-[acyl-carrier protein] <=> Acetoacetyl-[acp] + CoA + CO2 (R10707, EC 2.3.1.180). Catalysed by 3-oxoacyl-[acyl-carrier-protein] synthase III: Fnod_0534.

## Further reactions
  Acyl-[acyl-carrier protein] + Malonyl-[acyl-carrier protein] => 3-Oxoacyl-[acyl-carrier protein]. Acyl-[acyl-carrier protein] + Malonyl-[acyl-carrier protein] <=> 3-Oxoacyl-[acyl-carrier protein] + CO2 + Acyl-carrier protein (R02768, EC 2.3.1.179). Catalysed by 3-oxoacyl-[acyl-carrier-protein] synthase II: Fnod_0614.
  3-Oxoacyl-[acyl-carrier protein] <=> (3R)-3-Hydroxyacyl-[acyl-carrier protein]. (3R)-3-Hydroxyacyl-[acyl-carrier protein] + NADP+ <=> 3-Oxoacyl-[acyl-carrier protein] + NADPH + H+ (R02767, EC 1.1.1.100). Catalysed by 3-oxoacyl-[acyl-carrier protein] reductase: Fnod_0609, Fnod_0313.
  (3R)-3-Hydroxyacyl-[acyl-carrier protein] <=> trans-2,3-Dehydroacyl-[acyl-carrier protein]. (3R)-3-Hydroxyacyl-[acyl-carrier protein] <=> trans-2,3-Dehydroacyl-[acyl-carrier protein] + H2O (R10208, EC 4.2.1.59). Catalysed by 3-hydroxyacyl-[acyl-carrier-protein] dehydratase: Fnod_0613.
  trans-2,3-Dehydroacyl-[acyl-carrier protein] <=> Acyl-[acyl-carrier protein]. Acyl-[acyl-carrier protein] + NAD+ <=> trans-2,3-Dehydroacyl-[acyl-carrier protein] + NADH + H+ (R01403, EC 1.3.1.9). Catalysed by enoyl-[acyl-carrier protein] reductase II: Fnod_0612.
  Hexadecanoyl-[acp] + Malonyl-[acyl-carrier protein] => 3-Oxostearoyl-[acp]. Hexadecanoyl-[acp] + Malonyl-[acyl-carrier protein] <=> 3-Oxostearoyl-[acp] + Acyl-carrier protein + CO2 (R07762, EC 2.3.1.179). Catalysed by 3-oxoacyl-[acyl-carrier-protein] synthase II: Fnod_0614.
  3-Oxostearoyl-[acp] <=> (3R)-3-Hydroxyoctadecanoyl-[acyl-carrier protein]. 3-Oxostearoyl-[acp] + NADPH + H+ <=> (3R)-3-Hydroxyoctadecanoyl-[acyl-carrier protein] + NADP+ (R07763, EC 1.1.1.100). Catalysed by 3-oxoacyl-[acyl-carrier protein] reductase: Fnod_0609, Fnod_0313.
  (3R)-3-Hydroxyoctadecanoyl-[acyl-carrier protein] <=> (2E)-Octadecenoyl-[acp]. (3R)-3-Hydroxyoctadecanoyl-[acyl-carrier protein] <=> (2E)-Octadecenoyl-[acp] + H2O (R07764, EC 2.3.1.-, 4.2.1.-). Catalysed by 3-hydroxyacyl-[acyl-carrier-protein] dehydratase: Fnod_0613.
  (2E)-Octadecenoyl-[acp] <=> Octadecanoyl-[acyl-carrier protein]. (2E)-Octadecenoyl-[acp] + NADH + H+ <=> Octadecanoyl-[acyl-carrier protein] + NAD+ (R07765, EC 1.3.1.9). Catalysed by enoyl-[acyl-carrier protein] reductase II: Fnod_0612.

## Other genes on the map
  Fnod_0616: acyl carrier protein [K02078]
  Fnod_0883: acyl carrier protein [K02078]

## Modules complete in this genome
  Fatty acid biosynthesis, elongation (M00083)
